PD-L1 expression and PD-1 checkpoint pathway in cancer - Trichosurus vulpecula (common brushtail)
KEGG pathway tvp05235
Organism: Trichosurus vulpecula (common brushtail) (Eukaryotes > Animals > Mammals > other Metatheria)
Projected from a reference pathway through KEGG orthologs, so not all of it need apply to this organism.
Class: Human Diseases > Cancer: overview

[Interactions and regulation (reference wiring, genes placed by orthology)]
* HIF1A induces expression of CD274.
* EGF activates EGFR.
* EGFR activates HRAS group (HRAS, NRAS, 118851647 [HRAS], 118830561 [KRAS], 118833361 [KRAS]) and PIK3CD group (PIK3CD, PIK3CB, PIK3CA, PIK3R2, PIK3R1, 118848204 [PIK3R1_2_3]).
* PIK3CD group activates Phosphatidylinositol-3,4,5-trisphosphate.
* Phosphatidylinositol-3,4,5-trisphosphate activates AKT2/AKT1/AKT3.
* AKT2/AKT1/AKT3 activates CHUK/IKBKB/IKBKG by phosphorylation.
* AKT2/AKT1/AKT3 indirectly activates MTOR.
* MTOR activates RPS6KB1/RPS6KB2/118833525 [RPS6KB] by phosphorylation.
* CHUK/IKBKB/IKBKG phosphorylates NFKBIB/NFKBIA/NFKBIE.
* NFKBIB/NFKBIA/NFKBIE dissociates from NFKB1/RELA.
* NFKB1/RELA induces expression of CD274.
* HRAS group activates RAF1.
* RAF1 activates MAP2K1/MAP2K2 by phosphorylation.
* MAP2K1/MAP2K2 activates MAPK3/MAPK1 by phosphorylation.
* MAPK3/MAPK1 activates FOS/JUN.
* FOS/JUN induces expression of CD274.
* ALK activates HRAS group and PIK3CD group.
* PTEN/118828729 [PTEN] has lost its interaction with Phosphatidylinositol-3,4,5-trisphosphate.
* 118849748 [IFNG]/118849785 [IFNG]/118851250 [IFNG] activates IFNGR1/IFNGR2.
* IFNGR1/IFNGR2 activates HRAS group, PIK3CD group and JAK1/JAK2.
* JAK1/JAK2 activates STAT1/STAT3 by phosphorylation.
* STAT1/STAT3 induces expression of CD274.
* TLR2/TLR4/TLR9 activates the complex of MYD88 + TIRAP and the complex of TICAM1 + TICAM2.
* The complex of MYD88 + TIRAP indirectly activates TRAF6.
* TRAF6 indirectly activates MAP2K1/MAP2K2.
* MAPK3/MAPK1 activates NFATC1/NFATC2/NFATC3.
* NFATC1/NFATC2/NFATC3 induces expression of CD274.
* The complex of TICAM1 + TICAM2 indirectly activates CHUK/IKBKB/IKBKG.
* NFKB1/RELA dissociates from NFKBIB/NFKBIA/NFKBIE.
* CD274 activates PDCD1.
* PDCD1 binds PTPN6/PTPN11/118840446 [PTPN11].
* PTPN6/PTPN11/118840446 [PTPN11] indirectly induces expression of BATF group (BATF, BATF3, BATF2, 118828793 [BATF]).
* PTPN6/PTPN11/118840446 [PTPN11] indirectly inhibits CSNK2A1/CSNK2A2.
* PTPN6/PTPN11/118840446 [PTPN11] inhibits PRKCQ.
* PTPN6/PTPN11/118840446 [PTPN11] inhibits PIK3CD group, 118856900 [ZAP70] and MAPK3/MAPK1 by dephosphorylation.
* CSNK2A1/CSNK2A2 inhibits PTEN/118828729 [PTEN].
* PTEN/118828729 [PTEN] inhibits Phosphatidylinositol-3,4,5-trisphosphate by dephosphorylation.
* 118856900 [ZAP70] activates LAT by phosphorylation.
* LAT binds PLCG1.
* PLCG1 activates D-myo-Inositol 1,4,5-trisphosphate and Diacylglycerol.
* Diacylglycerol activates RASGRP1.
* RASGRP1 activates HRAS group.
* MAPK3/MAPK1 activates FOS/JUN by phosphorylation.
* AKT2/AKT1/AKT3 activates JUN.
* JUN activates FOS/JUN.
* PRKCQ activates NFKB1/RELA.
* CD4 binds LCK.
* LCK activates 118856900 [ZAP70] by phosphorylation.
* CD247 indirectly activates PIK3CD group.
* CD247 activates MAP3K3.
* MAP3K3 activates MAP2K3 and MAP2K6 by phosphorylation.
* MAP2K6 activates MAPK11 group (MAPK11, MAPK12, MAPK14, MAPK13) by phosphorylation.
* MAP2K3 activates MAPK11 group by phosphorylation.
* Calcium cation activates PPP3CB group (PPP3CB, PPP3CC, PPP3CA, PPP3R1) and RASGRP1.
* PPP3CB group activates NFATC2/NFATC1/NFATC3 by dephosphorylation.
* CD28 activates PIK3CD group and PRKCQ.

[Genes]
* PIK3CD (118835812): phosphatidylinositol-4,5-bisphosphate 3-kinase catalytic subunit alpha/beta/delta [K00922; EC 2.7.1.153]
* PIK3CB (118838362): phosphatidylinositol-4,5-bisphosphate 3-kinase catalytic subunit alpha/beta/delta [K00922; EC 2.7.1.153]
* PIK3CA (118845776): phosphatidylinositol-4,5-bisphosphate 3-kinase catalytic subunit alpha/beta/delta [K00922; EC 2.7.1.153]
* PTEN (118828606): (RefSeq) phosphatidylinositol 3,4,5-trisphosphate 3-phosphatase and dual-specificity protein phosphatase PTEN [K01110; EC 3.1.3.16, 3.1.3.48, 3.1.3.67]
* 118828729: phosphatidylinositol 3,4,5-trisphosphate 3-phosphatase and dual-specificity protein phosphatase PTEN-like [K01110; EC 3.1.3.16, 3.1.3.48, 3.1.3.67]
* PLCG1 (118840765): phosphatidylinositol phospholipase C, gamma-1 [K01116; EC 3.1.4.11]
* NFKB1 (118853637): nuclear factor NF-kappa-B p105 subunit [K02580]
* NFKBIB (118838192): NF-kappa-B inhibitor beta [K02581]
* PIK3R2 (118829571): phosphoinositide-3-kinase regulatory subunit alpha/beta/delta [K02649]
* 118848204: phosphoinositide-3-kinase regulatory subunit alpha/beta/delta [K02649]
* PIK3R1 (118852707): phosphoinositide-3-kinase regulatory subunit alpha/beta/delta [K02649]
* 118851647: GTPase HRas [K02833]
* HRAS (118853447): GTPase HRas [K02833]
* CSNK2A1 (118841564): casein kinase II subunit alpha [K03097; EC 2.7.11.1]
* CSNK2A2 (118843003): casein kinase II subunit alpha [K03097; EC 2.7.11.1]
* TRAF6 (118853553): TNF receptor-associated factor 6 [K03175; EC 2.3.2.27]
* PPP3CB (118830262): (RefSeq) serine/threonine-protein phosphatase 2B catalytic subunit beta isoform isoform X1 [K04348; EC 3.1.3.16]
* PPP3CC (118841495): (RefSeq) serine/threonine-protein phosphatase 2B catalytic subunit gamma isoform isoform X1 [K04348; EC 3.1.3.16]
* PPP3CA (118852891): (RefSeq) serine/threonine-protein phosphatase 2B catalytic subunit alpha isoform isoform X1 [K04348; EC 3.1.3.16]
* RASGRP1 (118859094): RAS guanyl-releasing protein 1 [K04350]
* EGF (118854108): epidermal growth factor [K04357]
* EGFR (118831942): epidermal growth factor receptor [K04361; EC 2.7.10.1]
* RAF1 (118831413): RAF proto-oncogene serine/threonine-protein kinase [K04366; EC 2.7.11.1]
* MAP2K1 (118829086): mitogen-activated protein kinase kinase 1 [K04368; EC 2.7.12.2]
* MAP2K2 (118849940): mitogen-activated protein kinase kinase 2 [K04369; EC 2.7.12.2]
* MAPK3 (118830980): mitogen-activated protein kinase 1/3 [K04371; EC 2.7.11.24]
* MAPK1 (118847476): mitogen-activated protein kinase 1/3 [K04371; EC 2.7.11.24]
* FOS (118829992): proto-oncogene protein c-fos [K04379]
* MAP3K3 (118848119): mitogen-activated protein kinase kinase kinase 3 [K04421; EC 2.7.11.25]
* MAP2K3 (118833764): mitogen-activated protein kinase kinase 3 [K04432; EC 2.7.12.2]
* MAP2K6 (118847672): mitogen-activated protein kinase kinase 6 [K04433; EC 2.7.12.2]
* MAPK11 (118851558): p38 MAP kinase [K04441; EC 2.7.11.24]
* MAPK12 (118851839): p38 MAP kinase [K04441; EC 2.7.11.24]
* MAPK14 (118856435): p38 MAP kinase [K04441; EC 2.7.11.24]
* MAPK13 (118857305): p38 MAP kinase [K04441; EC 2.7.11.24]
* NFATC1 (118852739): nuclear factor of activated T-cells, cytoplasmic 1 [K04446]
* JAK2 (118832282): Janus kinase 2 [K04447; EC 2.7.10.2]
* JUN (118848940): transcription factor AP-1 [K04448]
* AKT2 (118838525): RAC serine/threonine-protein kinase [K04456; EC 2.7.11.1]
* AKT1 (118843286): RAC serine/threonine-protein kinase [K04456; EC 2.7.11.1]
* AKT3 (118846414): RAC serine/threonine-protein kinase [K04456; EC 2.7.11.1]
* CHUK (118828849): inhibitor of nuclear factor kappa-B kinase subunit alpha [K04467; EC 2.7.11.10]
* 118849748: interferon gamma [K04687]
* 118849785: interferon gamma [K04687]
* 118851250: interferon gamma [K04687]
* 118833525: ribosomal protein S6 kinase beta [K04688; EC 2.7.11.1]
* RPS6KB1 (118847969): ribosomal protein S6 kinase beta [K04688; EC 2.7.11.1]
* RPS6KB2 (118855264): ribosomal protein S6 kinase beta [K04688; EC 2.7.11.1]
* STAT3 (118846384): signal transducer and activator of transcription 3 [K04692]
* MYD88 (118831332): myeloid differentiation primary response protein MyD88 [K04729]
* NFKBIA (118843820): NF-kappa-B inhibitor alpha [K04734]
* RELA (118853831): transcription factor p65 [K04735]
* ALK (118841343): anaplastic lymphoma kinase [K05119; EC 2.7.10.1]
* IFNGR1 (118856903): interferon gamma receptor 1 [K05132]
* IFNGR2 (118838172): interferon gamma receptor 2 [K05133]
* TIRAP (118838587): toll-interleukin 1 receptor (TIR) domain-containing adaptor protein [K05403]
* TICAM2 (118832805): TRIF-related adaptor molecule [K05409]
* PTPN6 (118851808): (RefSeq) tyrosine-protein phosphatase non-receptor type 6 isoform X1 [K05697; EC 3.1.3.48]
* TICAM1 (118852876): toll-like receptor adapter molecule 1 [K05842]
* LCK (118837714): lymphocyte cell-specific protein tyrosine kinase [K05856; EC 2.7.10.2]
* NFKBIE (118855960): NF-kappa-B inhibitor epsilon [K05872]
* PPP3R1 (118843646): (RefSeq) calcineurin subunit B type 1 [K06268]
* CD3D (118839151): T-cell surface glycoprotein CD3 delta chain [K06450]
* CD3E (118840025): T-cell surface glycoprotein CD3 epsilon chain [K06451]
* CD3G (118840065): T-cell surface glycoprotein CD3 gamma chain [K06452]
* CD247 (118847768): CD3Z antigen, zeta polypeptide [K06453]
* CD4 (118851692): T-cell surface glycoprotein CD4 [K06454]
* CD28 (118847140): CD28 antigen [K06470]
* PDCD1 (118848542): programmed cell death protein 1 [K06744]
* CD274 (118831719): programmed cell death 1 ligand 1 [K06745]
* MTOR (118835837): serine/threonine-protein kinase mTOR [K07203; EC 2.7.11.1]
* IKBKB (118843636): inhibitor of nuclear factor kappa-B kinase subunit beta [K07209; EC 2.7.11.10]
* IKBKG (118833128): inhibitor of nuclear factor kappa-B kinase subunit gamma [K07210]
* 118840446: tyrosine-protein phosphatase non-receptor type 11-like isoform X1 [K07293; EC 3.1.3.48]
* PTPN11 (118844772): (RefSeq) tyrosine-protein phosphatase non-receptor type 11 isoform X1 [K07293; EC 3.1.3.48]
* 118856900: tyrosine-protein kinase ZAP-70 [K07360; EC 2.7.10.2]
* LAT (118831217): linker for activation of T cells family member 1 [K07362]
* 118830561: GTPase HRas-like [K07827]
* 118833361: ras-like protein [K07827]
* NRAS (118856865): GTPase NRas [K07828]
* HIF1A (118828341): hypoxia-inducible factor 1 alpha [K08268]
* 118828793: ATF-like basic leucine zipper transcriptional factor [K09034]
* BATF (118829199): ATF-like basic leucine zipper transcriptional factor [K09034]
* BATF3 (118848139): ATF-like basic leucine zipper transcriptional factor [K09034]
* BATF2 (118853530): ATF-like basic leucine zipper transcriptional factor [K09034]
* TLR2 (118854154): toll-like receptor 2 [K10159]
* TLR4 (118840860): toll-like receptor 4 [K10160]
* TLR9 (118830573): toll-like receptor 9 [K10161]
* JAK1 (118847807): Janus kinase 1 [K11217; EC 2.7.10.2]
* STAT1 (118836098): signal transducer and activator of transcription 1 [K11220]
* NFATC2 (118844885): nuclear factor of activated T-cells, cytoplasmic 2 [K17332]
* NFATC3 (118841355): nuclear factor of activated T-cells, cytoplasmic 3 [K17333]
* PRKCQ (118852381): novel protein kinase C theta type [K18052; EC 2.7.11.13]
